Aminoacyl-tRNA biosynthesis - Gloeomargarita lithophora
KEGG pathway glt00970
Organism: Gloeomargarita lithophora (Prokaryotes > Bacteria > Cyanobacteriota > Gloeomargarita)
Derived from the reference map by orthology, which does not show that the pathway is active here.
Class: Genetic Information Processing > Translation

Reactions
  L-Tyrosine => L-Tyrosyl-tRNA(Tyr). ATP + L-Tyrosine + tRNA(Tyr) <=> AMP + Diphosphate + L-Tyrosyl-tRNA(Tyr) (R02918, EC 6.1.1.1). Catalysed by tyrosyl-tRNA synthetase: tyrS (GlitD10_0540).
  L-Alanine => L-Alanyl-tRNA. ATP + L-Alanine + tRNA(Ala) <=> AMP + Diphosphate + L-Alanyl-tRNA (R03038, EC 6.1.1.7). Catalysed by alanyl-tRNA synthetase: alaS (GlitD10_0197).
  L-Arginine => L-Arginyl-tRNA(Arg). ATP + L-Arginine + tRNA(Arg) <=> AMP + Diphosphate + L-Arginyl-tRNA(Arg) (R03646, EC 6.1.1.19). Catalysed by arginyl-tRNA synthetase: argS (GlitD10_0660).
  L-Asparagine => L-Asparaginyl-tRNA(Asn). ATP + L-Asparagine + tRNA(Asn) <=> AMP + Diphosphate + L-Asparaginyl-tRNA(Asn) (R03648, EC 6.1.1.22). Catalysed by asparaginyl-tRNA synthetase: asnS (GlitD10_1192).
  L-Asparaginyl-tRNA(Asn) => L-Aspartyl-tRNA(Asn). L-Asparaginyl-tRNA(Asn) + L-Glutamate + Orthophosphate + ADP <=> L-Aspartyl-tRNA(Asn) + L-Glutamine + ATP + H2O (R04212, EC 6.3.5.6). Catalysed by aspartyl-tRNA(Asn)/glutamyl-tRNA(Gln) amidotransferase subunit A: gatA (GlitD10_2041); aspartyl-tRNA(Asn)/glutamyl-tRNA(Gln) amidotransferase subunit B: gatB (GlitD10_1120); aspartyl-tRNA(Asn)/glutamyl-tRNA(Gln) amidotransferase subunit C: gatC (GlitD10_0798).
  L-Cysteine => L-Cysteinyl-tRNA(Cys). ATP + L-Cysteine + tRNA(Cys) <=> AMP + Diphosphate + L-Cysteinyl-tRNA(Cys) (R03650, EC 6.1.1.16). Catalysed by cysteinyl-tRNA synthetase: cysS (GlitD10_0148).
  Glutaminyl-tRNA => L-Glutamyl-tRNA(Gln). Glutaminyl-tRNA + L-Glutamate + Orthophosphate + ADP <=> L-Glutamyl-tRNA(Gln) + L-Glutamine + ATP + H2O (R03905, EC 6.3.5.7). Catalysed by aspartyl-tRNA(Asn)/glutamyl-tRNA(Gln) amidotransferase subunit A: gatA; aspartyl-tRNA(Asn)/glutamyl-tRNA(Gln) amidotransferase subunit B: gatB; aspartyl-tRNA(Asn)/glutamyl-tRNA(Gln) amidotransferase subunit C: gatC.
  Glycine => Glycyl-tRNA(Gly). ATP + Glycine + tRNA(Gly) <=> AMP + Diphosphate + Glycyl-tRNA(Gly) (R03654, EC 6.1.1.14). Catalysed by glycyl-tRNA synthetase alpha chain: glyQ (GlitD10_0965); glycyl-tRNA synthetase beta chain: glyS (GlitD10_0902).
  L-Histidine => L-Histidyl-tRNA(His). ATP + L-Histidine + tRNA(His) <=> AMP + Diphosphate + L-Histidyl-tRNA(His) (R03655, EC 6.1.1.21). Catalysed by histidyl-tRNA synthetase: hisS (GlitD10_0568).
  L-Isoleucine => L-Isoleucyl-tRNA(Ile). ATP + L-Isoleucine + tRNA(Ile) <=> AMP + Diphosphate + L-Isoleucyl-tRNA(Ile) (R03656, EC 6.1.1.5). Catalysed by isoleucyl-tRNA synthetase: ileS-1 (GlitD10_0523).
  L-Leucine => L-Leucyl-tRNA. ATP + L-Leucine + tRNA(Leu) <=> AMP + Diphosphate + L-Leucyl-tRNA (R03657, EC 6.1.1.4). Catalysed by leucyl-tRNA synthetase: leuS (GlitD10_1090).
  L-Lysine => L-Lysyl-tRNA. ATP + L-Lysine + tRNA(Lys) <=> AMP + Diphosphate + L-Lysyl-tRNA (R03658, EC 6.1.1.6). Catalysed by lysyl-tRNA synthetase, class II: lysS (GlitD10_1284).
  L-Methionine => L-Methionyl-tRNA. ATP + L-Methionine + tRNA(Met) <=> AMP + Diphosphate + L-Methionyl-tRNA (R03659, EC 6.1.1.10). Catalysed by methionyl-tRNA synthetase: metG (GlitD10_0688).
  L-Methionyl-tRNA + 10-Formyltetrahydrofolate <=> Tetrahydrofolate + N-Formylmethionyl-tRNA (R03940, EC 2.1.2.9). Catalysed by methionyl-tRNA formyltransferase: fmt (GlitD10_1427).
  L-Phenylalanine => L-Phenylalanyl-tRNA(Phe). ATP + L-Phenylalanine + tRNA(Phe) <=> AMP + Diphosphate + L-Phenylalanyl-tRNA(Phe) (R03660, EC 6.1.1.20). Catalysed by phenylalanyl-tRNA synthetase alpha chain: pheS (GlitD10_0097); phenylalanyl-tRNA synthetase beta chain: pheT (GlitD10_0593).
  L-Proline => L-Prolyl-tRNA(Pro). ATP + L-Proline + tRNA(Pro) <=> AMP + Diphosphate + L-Prolyl-tRNA(Pro) (R03661, EC 6.1.1.15). Catalysed by prolyl-tRNA synthetase: proS (GlitD10_0521).
  L-Serine => L-Seryl-tRNA(Ser). ATP + L-Serine + tRNA(Ser) <=> AMP + Diphosphate + L-Seryl-tRNA(Ser) (R03662, EC 6.1.1.11). Catalysed by seryl-tRNA synthetase: serS (GlitD10_1529).
  L-Threonine => L-Threonyl-tRNA(Thr). ATP + L-Threonine + tRNA(Thr) <=> AMP + Diphosphate + L-Threonyl-tRNA(Thr) (R03663, EC 6.1.1.3). Catalysed by threonyl-tRNA synthetase: thrS (GlitD10_1004).
  L-Tryptophan => L-Tryptophanyl-tRNA(Trp). ATP + L-Tryptophan + tRNA(Trp) <=> AMP + Diphosphate + L-Tryptophanyl-tRNA(Trp) (R03664, EC 6.1.1.2). Catalysed by tryptophanyl-tRNA synthetase: trpS (GlitD10_2644).
  L-Valine => L-Valyl-tRNA(Val). ATP + L-Valine + tRNA(Val) <=> AMP + Diphosphate + L-Valyl-tRNA(Val) (R03665, EC 6.1.1.9). Catalysed by valyl-tRNA synthetase: valS (GlitD10_0602).
  L-Aspartate => L-Aspartyl-tRNA(Asp). tRNA(Asp) + L-Aspartate + ATP <=> L-Aspartyl-tRNA(Asp) + Diphosphate + AMP (R05577, EC 6.1.1.12). Catalysed by aspartyl-tRNA synthetase: aspS (GlitD10_1692).
  L-Glutamate => L-Glutamyl-tRNA(Glu). tRNA(Glu) + L-Glutamate + ATP <=> L-Glutamyl-tRNA(Glu) + Diphosphate + AMP (R05578, EC 6.1.1.17). Catalysed by glutamyl-tRNA synthetase: gltX (GlitD10_1845).
  L-Serine => L-Seryl-tRNA(Sec). ATP + L-Serine + tRNA(Sec) <=> AMP + Diphosphate + L-Seryl-tRNA(Sec) (R08218, EC 6.1.1.11). Catalysed by seryl-tRNA synthetase: serS.
